One subsystem of Gut microbiome atlas model msp_1253, a genome-scale metabolic model of unclassified Clostridiales 2 (metagenomic species pangenome msp_1253): 6 reactions.
The model file names no subsystems; reactions are grouped by the subsystem or pathway that their identifiers have in BiGG, VMH, KEGG or MetaCyc, so a group may be only a fragment of its pathway.

reaction | equation | compartment | EC | gene rule | PMID
4-hydroxybenzoate,NADH:oxygen oxidoreductase (3-hydroxylating) | NADPH + O2 + H+ + 4-Hydroxybenzoate -> H2O + NADP + Protocatechuate | cytosol | 1.14.13.2, 1.14.13.33 | - | -
Protocatechuate:oxygen 3,4-oxidoreductase (decyclizing) | O2 + Protocatechuate -> 2 H+ + 3-Carboxy-cis,cis-muconate | cytosol | 1.13.11.3 | - | -
2-Carboxy-2,5-dihydro-5-oxofuran-2-acetate lyase (decyclizing) | 4-Carboxymuconolactone <-> H+ + 3-Carboxy-cis,cis-muconate | cytosol | 5.5.1.2 | - | -
4-Carboxymuconolactone carboxy-lyase | H+ + 4-Carboxymuconolactone <-> CO2 + 3-oxoadipate-enol-lactone | cytosol | 4.1.1.44 | - | -
4-Carboxymethylbut-3-en-4-olide enol-lactonohydrolase | H2O + 3-oxoadipate-enol-lactone -> H+ + 3-Oxoadipate | cytosol | 3.1.1.24 | - | -
Succinyl-CoA:3-oxoadipate CoA-transferase | Succinyl-CoA + 3-Oxoadipate <-> Succinate + 3-Oxoadipyl-CoA | cytosol | 2.8.3.6 | - | -

Subsystem: Benzoate degradation